MapMan bin: Cell wall organisation > cutin and suberin > cuticular lipid formation
Species: Glycine max
Database: MapMan bin assignment (PLAZA 5.0)
Identifier: 21.9.1
Parent bin: Cell wall organisation > cutin and suberin
Child terms with annotated genes: Cell wall organisation > cutin and suberin > cuticular lipid formation > fatty acyl omega-hydroxylase (CYP86A) (6); Cell wall organisation > cutin and suberin > cuticular lipid formation > fatty acyl in-chain hydroxylase (2); Cell wall organisation > cutin and suberin > cuticular lipid formation > very-long-chain fatty acyl omega-hydroxylase (CYP86B) (3); Cell wall organisation > cutin and suberin > cuticular lipid formation > omega-hydroxy fatty acyl dehydrogenase (4); Cell wall organisation > cutin and suberin > cuticular lipid formation > monoacylglyceryl ester monomer biosynthesis (8); Cell wall organisation > cutin and suberin > cuticular lipid formation > acyl-reduction pathway (10); Cell wall organisation > cutin and suberin > cuticular lipid formation > alkane-forming pathway (25)

Cell wall organisation > cutin and suberin > cuticular lipid formation > fatty acyl omega-hydroxylase (CYP86A) (6):
LOC121174913 LOC100779986 LOC100779012 LOC100792719 LOC100788343 LOC100787559

Cell wall organisation > cutin and suberin > cuticular lipid formation > fatty acyl in-chain hydroxylase (2):
- CYP77A3 (Cytochrome P450 77A3)
- LOC100793522 (cytochrome P450 77A3-like)

Cell wall organisation > cutin and suberin > cuticular lipid formation > very-long-chain fatty acyl omega-hydroxylase (CYP86B) (3):
LOC100787593, LOC100791555, LOC100809503

Cell wall organisation > cutin and suberin > cuticular lipid formation > omega-hydroxy fatty acyl dehydrogenase (4):
LOC100818122, LOC100779461, LOC100784433, LOC100788704

Cell wall organisation > cutin and suberin > cuticular lipid formation > monoacylglyceryl ester monomer biosynthesis (8):
LOC100808918 LOC100808027 LOC100783292 LOC100788698 LOC100817242 LOC100795122 LOC100794137 LOC100776240

Cell wall organisation > cutin and suberin > cuticular lipid formation > acyl-reduction pathway (10):
LOC100787403, LOC100788680, LOC100788994, LOC100789566, LOC100793197, LOC100793736, LOC100798338, LOC100805240, LOC100805776, LOC100813372

Cell wall organisation > cutin and suberin > cuticular lipid formation > alkane-forming pathway (25):
- LOC100500537 (cytochrome b5 family protein)
- LOC100788796 (cytochrome b5)
- CB5-A2 (cytochrome b5)
- LOC100305546 (cytochrome b5-like heme/steroid binding domain-containing protein)
- LOC100784114 (NADH--cytochrome b5 reductase 1)
- LOC100809584 (NADH--cytochrome b5 reductase 1)
- LOC100306652 (putative cytochrome B5)
- LOC100813113 (very-long-chain aldehyde decarbonylase CER3)
- Glyma.03G101800
- LOC100785360 (cytochrome b5)
- LOC100790115 (very-long-chain aldehyde decarbonylase CER1)
- LOC100305929 (uncharacterized LOC100305929)
- LOC100818557 (very-long-chain aldehyde decarbonylase CER1)
- LOC100500069 (uncharacterized LOC100500069)
- LOC100500611 (cytochrome b5)
- LOC113001935 (cytochrome B5)
- LOC100805390 (NADH--cytochrome b5 reductase 1)
- Glyma.04G044300
- LOC100818020 (very-long-chain aldehyde decarbonylase CER1)
- LOC100815846 (very-long-chain aldehyde decarbonylase CER3)
- LOC100306380 (uncharacterized LOC100306380)
- LOC100798640 (cytochrome b5)
- LOC100805835 (very-long-chain aldehyde decarbonylase CER1)
- LOC100816447 (NADH--cytochrome b5 reductase 1)
- LOC100812559 (NADH--cytochrome b5 reductase 1)
